KBase model GCF_000969645.2: Alanine, aspartate and glutamate metabolism
Organism: Janthinobacterium sp. B9-8
14 reactions and 23 genes.
The model file names no subsystems; reactions are grouped by the subsystem or pathway that their identifiers have in BiGG, VMH, KEGG or MetaCyc, so a group may be only a fragment of its pathway.

1. L-Alanine:glyoxylate aminotransferase (rxn00272_c0), EC 2.6.1.44
   L-Alanine + Glyoxalate <=> Pyruvate + Glycine  (cytosol)
   Genes: VN23_RS05195
   KEGG R00369

2. (S)-1-pyrroline-5-carboxylate:NAD+ oxidoreductase (rxn00503_c0), EC 1.5.1.12
   2 H2O + NAD + 1-Pyrroline-5-carboxylate <=> NADH + L-Glutamate + H+  (cytosol)
   Genes: VN23_RS13330
   KEGG R00707

3. L-glutamine:D-fructose-6-phosphate isomerase (deaminating) (rxn00555_c0), EC 2.6.1.16
   L-Glutamine + D-fructose-6-phosphate <=> L-Glutamate + D-Glucosamine phosphate  (cytosol)
   Genes: VN23_RS02700 and VN23_RS00930
   KEGG R00768

4. L-Glutamate:NAD+ oxidoreductase (deaminating) (rxn00182_c0), EC 1.4.1.2, 1.4.1.3, 1.4.1.4
   H2O + NAD + L-Glutamate <=> NADH + NH3 + 2-Oxoglutarate + H+  (cytosol)
   Genes: VN23_RS06455
   KEGG R00243

5. 4-Aminobutanoate:2-oxoglutarate aminotransferase (rxn01204_c0), EC 2.6.1.19
   2-Oxoglutarate + GABA <=> L-Glutamate + 4-Oxobutanoate  (cytosol)
   Genes: VN23_RS19025
   KEGG R01648

6. L-Glutamate:ammonia ligase (ADP-forming) (rxn00187_c0), EC 6.3.1.2
   ATP + NH3 + L-Glutamate => ADP + Phosphate + L-Glutamine + H+  (cytosol)
   Genes: VN23_RS21155
   KEGG R00253

7. L-Glutamine amidohydrolase (rxn00189_c0), EC 3.5.1.2, 3.5.1.38, 6.3.5.4
   H2O + L-Glutamine => NH3 + L-Glutamate  (cytosol)
   Genes: VN23_RS05250 or VN23_RS15100
   KEGG R00256

8. L-Aspartate:2-oxoglutarate aminotransferase (rxn00260_c0), EC 2.6.1.1
   2-Oxoglutarate + L-Aspartate <=> L-Glutamate + Oxaloacetate  (cytosol)
   Genes: VN23_RS11440 and VN23_RS06635 and VN23_RS14650 and VN23_RS07330 and VN23_RS00965 and VN23_RS09435 and VN23_RS20690
   KEGG R00355

9. L-Glutamate:NADP+ oxidoreductase (transaminating) (rxn00085_c0), EC 1.4.1.13
   NADP + 2 L-Glutamate <=> NADPH + 2-Oxoglutarate + L-Glutamine + H+  (cytosol)
   Genes: VN23_RS00265 and VN23_RS00260
   KEGG R00114

10. L-Asparagine amidohydrolase (rxn00342_c0), EC 3.5.1.1, 3.5.1.38
   H2O + L-Asparagine <=> NH3 + L-Aspartate  (cytosol)
   Genes: VN23_RS05140
   KEGG R00485

11. L-Aspartic acid:oxygen oxidoreductase (deaminating) (rxn00262_c0), EC 1.4.3.16, 1.4.3.2
   H2O + O2 + L-Aspartate => NH3 + H2O2 + Oxaloacetate  (cytosol)
   Genes: VN23_RS04895
   KEGG R00357

12. L-Citrulline:L-aspartate ligase (AMP-forming) (rxn01434_c0), EC 6.3.4.5
   ATP + L-Aspartate + Citrulline <=> PPi + AMP + 2 H+ + L-Argininosuccinate  (cytosol)
   Genes: VN23_RS09725
   KEGG R01954

13. 2-(Nomega-L-arginino)succinate arginine-lyase (fumarate-forming) (rxn00802_c0), EC 4.3.2.1
   L-Argininosuccinate <=> L-Arginine + Fumarate  (cytosol)
   Genes: VN23_RS17510
   KEGG R01086

14. L-Aspartate ammonia-lyase (rxn00347_c0), EC 3.5.1.38, 4.3.1.1
   L-Aspartate <=> NH3 + Fumarate  (cytosol)
   Genes: VN23_RS10870
   KEGG R00490